Formaldehyde assimilation via RuMP pathway in Fructilactobacillus lindneri DSM 20690 = JCM 11027

Class: One-carbon metabolism. Proteins placed by automatic annotation (unreviewed entries).

Sub-pathway: D-fructose 6-phosphate from D-ribulose 5-phosphate and formaldehyde
Step 1 of 2: 3-hexulose-6-phosphate synthase (EC 4.1.2.43). Genes: IV52_GL000151 (A0A0R2JSF6)
  D-ribulose 5-phosphate + formaldehyde = D-arabino-hex-3-ulose 6-phosphate [RHEA:25201]
